Pathway: Fatty acid biosynthesis - Lacticaseibacillus huelsenbergensis
KEGG pathway lhn00061
Organism: Lacticaseibacillus huelsenbergensis (Prokaryotes > Bacteria > Bacilli > Lacticaseibacillus)
Derived from the reference map by orthology, which does not show that the pathway is active here.
Only part of this genome's gene assignments is listed here.
Class: Metabolism > Lipid metabolism

[Fatty acid biosynthesis, elongation (module M00083, complete in this genome)]
(1) Acetyl-[acyl-carrier protein] + Malonyl-[acyl-carrier protein] => Acetoacetyl-[acp]. Acetyl-[acyl-carrier protein] + Malonyl-[acyl-carrier protein] <=> Acetoacetyl-[acp] + CO2 + Acyl-carrier protein (R04355, EC 2.3.1.179). Catalysed by 3-oxoacyl-[acyl-carrier-protein] synthase II: fabF (LHUE1_000227).
(2) Acetoacetyl-[acp] <=> (3R)-3-Hydroxybutanoyl-[acyl-carrier protein]. Reaction R04533.
(3) (3R)-3-Hydroxybutanoyl-[acyl-carrier protein] <=> But-2-enoyl-[acyl-carrier protein]. Reaction R04428.
(4) But-2-enoyl-[acyl-carrier protein] <=> Butyryl-[acp]. Butyryl-[acp] + NAD+ <=> But-2-enoyl-[acyl-carrier protein] + NADH + H+ (R04429, EC 1.3.1.9). Catalysed by enoyl-[acyl-carrier protein] reductase II: LHUE1_000230.
(5) Butyryl-[acp] + Malonyl-[acyl-carrier protein] => 3-Oxohexanoyl-[acp]. Butyryl-[acp] + Malonyl-[acyl-carrier protein] <=> 3-Oxohexanoyl-[acp] + CO2 + Acyl-carrier protein (R04952, EC 2.3.1.179). Catalysed by 3-oxoacyl-[acyl-carrier-protein] synthase II: fabF.
(6) 3-Oxohexanoyl-[acp] <=> (3R)-3-Hydroxyhexanoyl-[acyl-carrier protein]. Reaction R04953.
(7) (3R)-3-Hydroxyhexanoyl-[acyl-carrier protein] <=> trans-Hex-2-enoyl-[acp]. Reaction R04954.
(8) trans-Hex-2-enoyl-[acp] <=> Hexanoyl-[acp]. Hexanoyl-[acp] + NAD+ <=> trans-Hex-2-enoyl-[acp] + NADH + H+ (R04955, EC 1.3.1.9). Catalysed by enoyl-[acyl-carrier protein] reductase II: LHUE1_000230.
(9) Hexanoyl-[acp] + Malonyl-[acyl-carrier protein] => 3-Oxooctanoyl-[acp]. Hexanoyl-[acp] + Malonyl-[acyl-carrier protein] <=> 3-Oxooctanoyl-[acp] + CO2 + Acyl-carrier protein (R04957, EC 2.3.1.179). Catalysed by 3-oxoacyl-[acyl-carrier-protein] synthase II: fabF.
(10) 3-Oxooctanoyl-[acp] <=> (3R)-3-Hydroxyoctanoyl-[acyl-carrier protein]. Reaction R04536.
(11) (3R)-3-Hydroxyoctanoyl-[acyl-carrier protein] <=> trans-Oct-2-enoyl-[acp]. Reaction R04537.
(12) trans-Oct-2-enoyl-[acp] <=> Octanoyl-[acp]. Octanoyl-[acp] + NAD+ <=> trans-Oct-2-enoyl-[acp] + NADH + H+ (R04958, EC 1.3.1.9). Catalysed by enoyl-[acyl-carrier protein] reductase II: LHUE1_000230.
(13) Octanoyl-[acp] + Malonyl-[acyl-carrier protein] => 3-Oxodecanoyl-[acp]. Octanoyl-[acp] + Malonyl-[acyl-carrier protein] <=> 3-Oxodecanoyl-[acp] + CO2 + Acyl-carrier protein (R04960, EC 2.3.1.179). Catalysed by 3-oxoacyl-[acyl-carrier-protein] synthase II: fabF.
(14) 3-Oxodecanoyl-[acp] <=> (3R)-3-Hydroxydecanoyl-[acyl-carrier protein]. Reaction R04534.
(15) (3R)-3-Hydroxydecanoyl-[acyl-carrier protein] <=> trans-Dec-2-enoyl-[acp]. Reaction R04535.
(16) trans-Dec-2-enoyl-[acp] <=> Decanoyl-[acp]. Decanoyl-[acp] + NAD+ <=> trans-Dec-2-enoyl-[acp] + NADH + H+ (R04961, EC 1.3.1.9). Catalysed by enoyl-[acyl-carrier protein] reductase II: LHUE1_000230.
(17) Decanoyl-[acp] + Malonyl-[acyl-carrier protein] => 3-Oxododecanoyl-[acp]. Decanoyl-[acp] + Malonyl-[acyl-carrier protein] <=> 3-Oxododecanoyl-[acp] + CO2 + Acyl-carrier protein (R04963, EC 2.3.1.179). Catalysed by 3-oxoacyl-[acyl-carrier-protein] synthase II: fabF.
(18) 3-Oxododecanoyl-[acp] <=> (3R)-3-Hydroxydodecanoyl-[acyl-carrier protein]. Reaction R04964.
(19) (3R)-3-Hydroxydodecanoyl-[acyl-carrier protein] <=> trans-Dodec-2-enoyl-[acp]. Reaction R04965.
(20) trans-Dodec-2-enoyl-[acp] <=> Dodecanoyl-[acyl-carrier protein]. Dodecanoyl-[acyl-carrier protein] + NAD+ <=> trans-Dodec-2-enoyl-[acp] + NADH + H+ (R04724, EC 1.3.1.9). Catalysed by enoyl-[acyl-carrier protein] reductase II: LHUE1_000230.
(21) Dodecanoyl-[acyl-carrier protein] + Malonyl-[acyl-carrier protein] => 3-Oxotetradecanoyl-[acp]. Dodecanoyl-[acyl-carrier protein] + Malonyl-[acyl-carrier protein] <=> 3-Oxotetradecanoyl-[acp] + CO2 + Acyl-carrier protein (R04726, EC 2.3.1.179). Catalysed by 3-oxoacyl-[acyl-carrier-protein] synthase II: fabF.
(22) 3-Oxotetradecanoyl-[acp] <=> (3R)-3-Hydroxytetradecanoyl-[acyl-carrier protein]. Reaction R04566.
(23) (3R)-3-Hydroxytetradecanoyl-[acyl-carrier protein] <=> trans-Tetradec-2-enoyl-[acp]. Reaction R04568.
(24) trans-Tetradec-2-enoyl-[acp] <=> Tetradecanoyl-[acp]. Tetradecanoyl-[acp] + NAD+ <=> trans-Tetradec-2-enoyl-[acp] + NADH + H+ (R04966, EC 1.3.1.9). Catalysed by enoyl-[acyl-carrier protein] reductase II: LHUE1_000230.
(25) Tetradecanoyl-[acp] + Malonyl-[acyl-carrier protein] => 3-Oxohexadecanoyl-[acp]. Tetradecanoyl-[acp] + Malonyl-[acyl-carrier protein] <=> 3-Oxohexadecanoyl-[acp] + CO2 + Acyl-carrier protein (R04968, EC 2.3.1.179). Catalysed by 3-oxoacyl-[acyl-carrier-protein] synthase II: fabF.
(26) 3-Oxohexadecanoyl-[acp] <=> (3R)-3-Hydroxypalmitoyl-[acyl-carrier protein]. Reaction R04543.
(27) (3R)-3-Hydroxypalmitoyl-[acyl-carrier protein] <=> trans-Hexadec-2-enoyl-[acp]. Reaction R04544.
(28) trans-Hexadec-2-enoyl-[acp] <=> Hexadecanoyl-[acp]. Hexadecanoyl-[acp] + NAD+ <=> trans-Hexadec-2-enoyl-[acp] + NADH + H+ (R04969, EC 1.3.1.9). Catalysed by enoyl-[acyl-carrier protein] reductase II: LHUE1_000230.

[Further reactions]
* Acetyl-CoA <=> Malonyl-CoA. ATP + Acetyl-CoA + HCO3- <=> ADP + Orthophosphate + Malonyl-CoA (R00742, EC 6.4.1.2). Catalysed by acetyl-CoA carboxylase carboxyl transferase subunit alpha: LHUE1_000222; acetyl-CoA carboxylase carboxyl transferase subunit beta: accD (LHUE1_000223); acetyl-CoA carboxylase biotin carboxyl carrier protein: accB (LHUE1_000226).
* Acetyl-CoA + Malonyl-[acyl-carrier protein] => Acetoacetyl-[acp]. Acetyl-CoA + Malonyl-[acyl-carrier protein] <=> Acetoacetyl-[acp] + CoA + CO2 (R10707, EC 2.3.1.180). Catalysed by 3-oxoacyl-[acyl-carrier-protein] synthase III: LHUE1_000232.
* Acyl-[acyl-carrier protein] + Malonyl-[acyl-carrier protein] => 3-Oxoacyl-[acyl-carrier protein]. Acyl-[acyl-carrier protein] + Malonyl-[acyl-carrier protein] <=> 3-Oxoacyl-[acyl-carrier protein] + CO2 + Acyl-carrier protein (R02768, EC 2.3.1.179). Catalysed by 3-oxoacyl-[acyl-carrier-protein] synthase II: fabF.
* trans-2,3-Dehydroacyl-[acyl-carrier protein] <=> Acyl-[acyl-carrier protein]. Acyl-[acyl-carrier protein] + NAD+ <=> trans-2,3-Dehydroacyl-[acyl-carrier protein] + NADH + H+ (R01403, EC 1.3.1.9). Catalysed by enoyl-[acyl-carrier protein] reductase II: LHUE1_000230.
* Hexadecanoyl-[acp] + Malonyl-[acyl-carrier protein] => 3-Oxostearoyl-[acp]. Hexadecanoyl-[acp] + Malonyl-[acyl-carrier protein] <=> 3-Oxostearoyl-[acp] + Acyl-carrier protein + CO2 (R07762, EC 2.3.1.179). Catalysed by 3-oxoacyl-[acyl-carrier-protein] synthase II: fabF.
* (2E)-Octadecenoyl-[acp] <=> Octadecanoyl-[acyl-carrier protein]. (2E)-Octadecenoyl-[acp] + NADH + H+ <=> Octadecanoyl-[acyl-carrier protein] + NAD+ (R07765, EC 1.3.1.9). Catalysed by enoyl-[acyl-carrier protein] reductase II: LHUE1_000230.

[Modules complete in this genome]
* Fatty acid biosynthesis, elongation (M00083)
